Glutamine biosynthesis in Defluviitoga tunisiensis

Genome GCF_000953715.1 (Thermotogota); 2 of 6 orthologous groups present.

- GdhA, Glutamate dehydrogenase (COG0334; EC 1.4.1.2;EC 1.4.1.4): DTL3_RS07340 (WP_045088153.1, 431 aa), DTL3_RS07785 (WP_045088224.1, 365 aa)
- GltD, NADPH-dependent glutamate synthase small chain (COG0493; EC 1.4.1.13): DTL3_RS08215 (WP_045088292.1, 746 aa)
Not found in this genome: GlnA (COG0174), GltB1 (COG0067), GltB2 (COG0069), GltB3 (COG0070)
